One subsystem of EMBL GEMs Eubacterium ruminantium ATCC 17233, a genome-scale metabolic model of Eubacterium ruminantium ATCC 17233: 25 reactions and 11 genes.
The model file names no subsystems; reactions are grouped by the subsystem or pathway that their identifiers have in BiGG, VMH, KEGG or MetaCyc, so a group may be only a fragment of its pathway.

1. Acetoacetate transport via proton symport
   Acetoacetate [extracellular space] + H+ [extracellular space] <-> Acetoacetate [cytosol] + H+ [cytosol]

2. Acetaldehyde reversible transport
   Acetaldehyde [extracellular space] <-> Acetaldehyde [cytosol]
   Genes: none (spontaneous)

3. D arabinose reversible transport
   D Arabinose [extracellular space] <-> D Arabinose [cytosol]

4. Butyrate transport via proton symport, reversible
   Butyrate (n-C4:0) [extracellular space] + H+ [extracellular space] <-> Butyrate (n-C4:0) [cytosol] + H+ [cytosol]

5. Benzoate transport (diffusion)
   Benzoate [extracellular space] <-> Benzoate [cytosol]
   Genes: none (spontaneous)

6. Lysine/Cadaverine antiporter
   1,5-Diaminopentane [cytosol] + H+ [extracellular space] + L-Lysine [extracellular space] -> H+ [cytosol] + L-Lysine [cytosol] + 1,5-Diaminopentane [extracellular space]

7. CO2 transporter via diffusion
   CO2 [extracellular space] <-> CO2 [cytosol]
   Genes: none (spontaneous)

8. Deoxyribose transport via ABC system
   ATP [cytosol] + H2O [cytosol] + Deoxyribose [extracellular space] -> ADP [cytosol] + H+ [cytosol] + Phosphate [cytosol] + Deoxyribose [cytosol]

9. Glycolate transport via proton symport, reversible
   Glycolate [extracellular space] + H+ [extracellular space] <-> Glycolate [cytosol] + H+ [cytosol]

10. Guanosine transport in via proton symport
   Guanosine [extracellular space] + H+ [extracellular space] -> Guanosine [cytosol] + H+ [cytosol]

11. Guanine reversible transport via proton symport
   Guanine [extracellular space] + H+ [extracellular space] -> Guanine [cytosol] + H+ [cytosol]
   Genes: WP_078785750.1

12. H2O transport via diffusion
   H2O [extracellular space] <-> H2O [cytosol]
   Genes: WP_078787363.1 (can also be spontaneous)

13. H2St
   Hydrogen sulfide [extracellular space] <-> Hydrogen sulfide [cytosol]
   Genes: none (spontaneous)

14. Hypoxanthine reversible transport via proton symport
   H+ [extracellular space] + Hypoxanthine [extracellular space] -> H+ [cytosol] + Hypoxanthine [cytosol]
   Genes: WP_078785750.1

15. L-idonate transport via proton symport, reversible, EC 3.6.3
   H+ [extracellular space] + L-Idonate [extracellular space] <-> H+ [cytosol] + L-Idonate [cytosol]

16. Potassium reversible transport  via proton symport
   H+ [extracellular space] + Potassium [extracellular space] -> H+ [cytosol] + Potassium [cytosol]
   Genes: WP_078785914.1 or WP_078786044.1 or (WP_078786042.1 and WP_078786044.1)

17. Melibiose transport in via symport
   H+ [extracellular space] + Melibiose [extracellular space] -> H+ [cytosol] + Melibiose [cytosol]
   Genes: WP_078787984.1

18. Sodium proton antiporter  HNA is 11
   Sodium [cytosol] + H+ [extracellular space] -> H+ [cytosol] + Sodium [extracellular space]
   Genes: WP_078787592.1

19. Ammonia reversible transport
   Ammonium [extracellular space] <-> Ammonium [cytosol]
   Genes: WP_078787161.1 (can also be spontaneous)

20. NMN transport via NMN glycohydrolase, EC 3.2.2.14
   H2O [cytosol] + NMN [extracellular space] -> H+ [cytosol] + Nicotinamide [cytosol] + Alpha-D-Ribose 5-phosphate [cytosol]

21. O2 transport  diffusion
   O2 [extracellular space] <-> O2 [cytosol]
   Genes: none (spontaneous)

22. L proline reversible transport via proton symport
   H+ [extracellular space] + L-Proline [extracellular space] <-> H+ [cytosol] + L-Proline [cytosol]
   Genes: WP_078787113.1 or WP_078787404.1

23. Na+/Proline-L symporter
   Sodium [extracellular space] + L-Proline [extracellular space] -> Sodium [cytosol] + L-Proline [cytosol]
   Genes: WP_078785718.1 or WP_078787113.1 or WP_078787404.1

24. Spermidine transport out via proton antiport
   Spermidine [cytosol] + H+ [extracellular space] -> H+ [cytosol] + Spermidine [extracellular space]

25. Xanthosine transport in via proton symport
   H+ [extracellular space] + Xanthosine [extracellular space] <-> H+ [cytosol] + Xanthosine [cytosol]

Genes: WP_078785750.1, WP_078787363.1, WP_078785914.1, WP_078786044.1, WP_078786042.1, WP_078787984.1, WP_078787592.1, WP_078787161.1, WP_078787113.1, WP_078787404.1, WP_078785718.1

Subsystem: Transport, extracellular